A KEGG organism pathway
Organism: Sporosarcina sp. P33 (Prokaryotes > Bacteria > Bacilli > Sporosarcina)
Projected from a reference pathway through KEGG orthologs, so not all of it need apply to this organism.

Genes
  SporoP33_09615: transcription-repair coupling factor [K03723; EC 5.6.2.4]
  SporoP33_04930: excinuclease ABC subunit
  SporoP33_04935: excinuclease ABC subunit
  SporoP33_01905: excinuclease ABC subunit

This pathway is Nucleotide excision repair - Sporosarcina sp. P33.
KEGG pathway spor03420
Class: Genetic Information Processing > Replication and repair

Nucleotide excision repair (NER) is a mechanism to recognize and repair bulky DNA damage caused by compounds, environmental carcinogens, and exposure to UV-light. In humans hereditary defects in the NER pathway are linked to at least three diseases: xeroderma pigmentosum (XP), Cockayne syndrome (CS), and trichothiodystrophy (TTD). The repair of damaged DNA involves at least 30 polypeptides within two different sub-pathways of NER known as transcription-coupled repair (TCR-NER) and global genome repair (GGR-NER). TCR refers to the expedited repair of lesions located in the actively transcribed strand of genes by RNA polymerase II (RNAP II). In GGR-NER the first step of damage recognition involves XPC-hHR23B complex together with XPE complex (in prokaryotes, uvrAB complex). The following steps of GGR-NER and TCR-NER are similar.
